Organism: Marchantia polymorpha
Source: MapMan bin assignment (MapMan store resource 538)

Deoxyhypusine synthase (1):
mapoly0001s0219

Deoxyhypusine hydroxylase (1):
mapoly0065s0014

MapMan bin: Protein biosynthesis > translation elongation > eEF5 poly-P/G elongation factor activity > regulatory eEF5 hypusination
Identifier: 17.4.3.2
Parent bin: Protein biosynthesis > translation elongation > eEF5 poly-P/G elongation factor activity
Child terms with annotated genes: Protein biosynthesis > translation elongation > eEF5 poly-P/G elongation factor activity > regulatory eEF5 hypusination > deoxyhypusine synthase (1); Protein biosynthesis > translation elongation > eEF5 poly-P/G elongation factor activity > regulatory eEF5 hypusination > deoxyhypusine hydroxylase (1)
